One subsystem of EMBL GEMs Actinomyces ruminicola KPR 7B, a genome-scale metabolic model of Actinomyces ruminicola KPR 7B: 25 reactions and 16 genes.
The model file names no subsystems; reactions are grouped by the subsystem or pathway that their identifiers have in BiGG, VMH, KEGG or MetaCyc, so a group may be only a fragment of its pathway.

- H+ [cytosol] + 2 Chloride [periplasm] → 2 Chloride [cytosol] + H+ [periplasm]. Chloride transport out via proton antiport (2:1) (periplasm), encoded by WP_092611421.1 or WP_092611663.1.
- Hydrogen sulfide + 2 O2 → 2 H+ + Sulfate in the cytosol. Hydrogen sulfide oxidation, no gene assigned.
- 2 H+ [cytosol] + Magnesium [periplasm] ⇌ Magnesium [cytosol] + 2 H+ [periplasm]. Magnesium (Mg+2) transport in/out via proton antiport (periplasm), no gene assigned.
- ATP [cytosol] + H2O [cytosol] + Magnesium [periplasm] → ADP [cytosol] + H+ [cytosol] + Magnesium [cytosol] + Phosphate [cytosol]. Magnesium (Mg+2) ABC transporter (ubtake, periplasm) (EC 3.6.3.2), encoded by WP_092534694.1 or WP_092608850.1.
- Mn2+ [cytosol] + H+ [periplasm] → H+ [cytosol] + Mn2+ [periplasm]. Manganese (Mn+2) transport out via proton antiport (periplasm), encoded by WP_092537603.1 or WP_092612076.1.
- 2 Sodium [cytosol] + 3 H+ [periplasm] → 3 H+ [cytosol] + 2 Sodium [periplasm]. Sodium proton antiporter (H:NA is 1.5) (periplasm), no gene assigned.
- Ammonium [periplasm] ⇌ Ammonium [cytosol]. Ammonia reversible transport (periplasm), spontaneous (no gene).
- O2 [periplasm] ⇌ O2 [cytosol]. O2 transport via diffusion (periplasm), spontaneous (no gene).
- H+ [periplasm] + Phosphate [periplasm] ⇌ H+ [cytosol] + Phosphate [cytosol]. Phosphate reversible transport via symport (periplasm), no gene assigned.
- ATP [cytosol] + H2O [cytosol] + Salmochelin-S4-Fe-III [periplasm] → ADP [cytosol] + H+ [cytosol] + Phosphate [cytosol] + Salmochelin-S4-Fe-III [cytosol]. Salmochelin S4 Fe III transport via ABC system periplasm, encoded by WP_092536776.1 and WP_092610488.1 and WP_092612226.1 and WP_092612310.1.
- Reduced FMN + 2 Salmochelin-S4-Fe-III → 2 Fe2+ + FMN + 2 H+ + 2 Salmochelin-S4 in the cytosol. Salmochelin S4 Fe III reduction Fe III unloading, no gene assigned.
- Fe2+ [cytosol] + H+ [periplasm] → H+ [cytosol] + Fe2+ [periplasm]. Iron (Fe+2) transport out via proton antiport (periplasm), encoded by WP_092537603.1.
- ATP [cytosol] + H2O [cytosol] + Fe2+ [periplasm] → ADP [cytosol] + Fe2+ [cytosol] + H+ [cytosol] + Phosphate [cytosol]. Iron (II) transport via ABC system (periplasm), encoded by WP_092609779.1 or WP_092609880.1.
- Fe2+ [periplasm] + H+ [periplasm] → Fe2+ [cytosol] + H+ [cytosol]. Iron (II) transport in via proton symport (periplasm), encoded by WP_092610452.1.
- 4 Fe2+ + 4 H+ + O2 → 4 Fe3+ + 2 H2O in the periplasm. Ferroxidase (EC 1.16.3.1), no gene assigned.
- H+ [periplasm] + Salmochelin-S4 [periplasm] → H+ [cytosol] + Salmochelin-S4 [extracellular space]. Salmochelin S4 transport secretion periplasm, no gene assigned.
- Zinc [cytosol] + H+ [periplasm] → H+ [cytosol] + Zinc [periplasm]. Zinc (Zn+2) transport out via proton antiport (periplasm), encoded by WP_092537603.1 or WP_092612076.1.
- Co2+ [cytosol] + H+ [periplasm] → H+ [cytosol] + Co2+ [periplasm]. Cobalt (Co+2) transport out via proton antiport (periplasm), encoded by WP_092537603.1 or WP_092612076.1.
- Co2+ [periplasm] → Co2+ [cytosol]. Cobalt transport in via permease (no H+), no gene assigned.
- H+ [periplasm] + Potassium [periplasm] → H+ [cytosol] + Potassium [cytosol]. Potassium transport in via proton symport (periplasm), encoded by WP_092608719.1.
- Potassium [cytosol] + H+ [periplasm] → H+ [cytosol] + Potassium [periplasm]. Potassium transport out via proton antiport (periplasm), encoded by WP_092611588.1.
- Nickel [cytosol] + H+ [periplasm] → H+ [cytosol] + Nickel [periplasm]. Nickle (Ni+2) transport out via proton antiport (periplasm), encoded by WP_092537603.1 or WP_092612076.1.
- Nickel [periplasm] → Nickel [cytosol]. Nickel (+2) transport in via permease (no H+), no gene assigned.
- H+ [periplasm] + Nitrite [periplasm] ⇌ H+ [cytosol] + Nitrite [cytosol]. Nitrite transport in via proton symport, reversible (periplasm), encoded by WP_092610164.1.
- Nitrite [cytosol] + Nitrate [periplasm] → Nitrate [cytosol] + Nitrite [periplasm]. Nitrate transport in via nitrite antiport (periplasm), encoded by WP_092610164.1.

Subsystem: Inorganic Ion Transport and Metabolism